A KEGG organism pathway
Organism: Serratia proteamaculans (Prokaryotes > Bacteria > Enterobacteria > Serratia)
Genes are placed on KEGG's reference pathway by orthology. The organism may not use every step.

[Reaction sequence 1]
1. L-Glutamine => Carbamoyl phosphate. 2 ATP + L-Glutamine + HCO3- + H2O <=> 2 ADP + Orthophosphate + L-Glutamate + Carbamoyl phosphate (R00575, EC 6.3.5.5). Catalysed by carbamoyl-phosphate synthase large subunit: Spro_0714; carbamoyl-phosphate synthase small subunit: Spro_0713.
2. Carbamoyl phosphate => N-Carbamoyl-L-aspartate. Carbamoyl phosphate + L-Aspartate <=> Orthophosphate + N-Carbamoyl-L-aspartate (R01397, EC 2.1.3.2). Catalysed by aspartate carbamoyltransferase catalytic subunit: Spro_0545; aspartate carbamoyltransferase regulatory subunit: Spro_0544.
3. N-Carbamoyl-L-aspartate <=> (S)-Dihydroorotate. (S)-Dihydroorotate + H2O <=> N-Carbamoyl-L-aspartate (R01993, EC 3.5.2.3). Catalysed by dihydroorotase: Spro_1896, Spro_4376.
4. (S)-Dihydroorotate <=> Orotate. (S)-Dihydroorotate + Quinone <=> Orotate + Hydroquinone (R01868, EC 1.3.5.2). Catalysed by dihydroorotate dehydrogenase: Spro_1740.
5. Orotate + 5-Phospho-alpha-D-ribose 1-diphosphate <=> Orotidine 5'-phosphate. Orotidine 5'-phosphate + Diphosphate <=> Orotate + 5-Phospho-alpha-D-ribose 1-diphosphate (R01870, EC 2.4.2.10). Catalysed by orotate phosphoribosyltransferase: Spro_4846.
6. Orotidine 5'-phosphate => UMP. Orotidine 5'-phosphate <=> UMP + CO2 (R00965, EC 4.1.1.23). Catalysed by orotidine-5'-phosphate decarboxylase: Spro_2647.

[Reaction sequence 2]
1. UDP => dUDP. dUDP + Thioredoxin disulfide + H2O <=> Thioredoxin + UDP (R02018, EC 1.17.4.1). Catalysed by ribonucleoside-diphosphate reductase alpha chain: Spro_3271, Spro_3723; ribonucleoside-diphosphate reductase beta chain: Spro_3272, Spro_3724.
2. dUDP <=> dUTP. ATP + dUDP <=> ADP + dUTP (R02331, EC 2.7.4.6). Catalysed by nucleoside-diphosphate kinase: Spro_3613.
3. dUTP => dUMP. dUTP + H2O <=> dUMP + Diphosphate (R02100, EC 3.6.1.23). Catalysed by dUTP diphosphatase: Spro_4844.
4. dUMP => dTMP. dUMP + 5,10-Methylenetetrahydrofolate <=> Dihydrofolate + dTMP (R02101, EC 2.1.1.45). Catalysed by thymidylate synthase: Spro_0319, Spro_3821.
5. dTMP => dTDP. ATP + dTMP <=> ADP + dTDP (R02094, EC 2.7.4.9). Catalysed by dTMP kinase: Spro_1911.
6. dTDP <=> dTTP. ATP + dTDP <=> ADP + dTTP (R02093, EC 2.7.4.6). Catalysed by nucleoside-diphosphate kinase: Spro_3613.

[Reaction sequence 3]
1. UMP <=> UDP. ATP + UMP <=> ADP + UDP (R00158, EC 2.7.4.22). Catalysed by uridylate kinase: Spro_3788.
2. UDP <=> UTP. ATP + UDP <=> ADP + UTP (R00156, EC 2.7.4.6). Catalysed by nucleoside-diphosphate kinase: Spro_3613.
3. UTP => CTP. ATP + UTP + Ammonia <=> ADP + Orthophosphate + CTP (R00571, EC 6.3.4.2). Catalysed by CTP synthase: Spro_0794. Alternatively: ATP + UTP + L-Glutamine + H2O <=> ADP + Orthophosphate + CTP + L-Glutamate (R00573, EC 6.3.4.2). Catalysed by CTP synthase: Spro_0794.
4. CTP <=> CDP. ATP + CDP <=> ADP + CTP (R00570, EC 2.7.4.6). Catalysed by nucleoside-diphosphate kinase: Spro_3613.

[Reaction sequence 4]
1. Uracil => (Z)-3-Ureidoacrylate peracid. Uracil + Reduced FMN + Oxygen <=> (Z)-3-Ureidoacrylate peracid + FMN (R09936, EC 1.14.99.46). Catalysed by pyrimidine oxygenase: Spro_1823; flavin reductase: Spro_1819.
2. (Z)-3-Ureidoacrylate peracid => (Z)-3-Peroxyaminoacrylate. (Z)-3-Ureidoacrylate peracid + H2O <=> (Z)-3-Peroxyaminoacrylate + Carbamate (R09947, EC 3.5.1.110). Catalysed by ureidoacrylate peracid hydrolase: Spro_1822.
3. (Z)-3-Peroxyaminoacrylate <=> Aminoacrylate (R09982). Catalysed by aminoacrylate peracid reductase: Spro_1821.
4. Aminoacrylate => 3-Oxopropanoate. Aminoacrylate + H2O <=> 3-Oxopropanoate + Ammonia (R09983, EC 3.5.1.-). Catalysed by aminoacrylate hydrolase: Spro_1820.
5. 3-Oxopropanoate => 3-Hydroxypropanoate. 3-Hydroxypropanoate + NADP+ <=> 3-Oxopropanoate + NADPH + H+ (R09289, EC 1.1.1.-). Catalysed by 3-hydroxy acid dehydrogenase / malonic semialdehyde reductase: Spro_2290.

[Reaction sequence 5]
1. ADP => dADP. dADP + Thioredoxin disulfide + H2O <=> Thioredoxin + ADP (R02017, EC 1.17.4.1). Catalysed by ribonucleoside-diphosphate reductase alpha chain: Spro_3271, Spro_3723; ribonucleoside-diphosphate reductase beta chain: Spro_3272, Spro_3724.
2. dADP => dATP. ATP + dADP <=> ADP + dATP (R01137, EC 2.7.4.6). Catalysed by nucleoside-diphosphate kinase: Spro_3613.
3. New starting compound: GDP => dGDP. dGDP + Thioredoxin disulfide + H2O <=> GDP + Thioredoxin (R02019, EC 1.17.4.1). Catalysed by ribonucleoside-diphosphate reductase alpha chain: Spro_3271, Spro_3723; ribonucleoside-diphosphate reductase beta chain: Spro_3272, Spro_3724.
4. dGDP => dGTP. ATP + dGDP <=> ADP + dGTP (R01857, EC 2.7.4.6). Catalysed by nucleoside-diphosphate kinase: Spro_3613.
5. New starting compound: CDP => dCDP. dCDP + Thioredoxin disulfide + H2O <=> Thioredoxin + CDP (R02024, EC 1.17.4.1). Catalysed by ribonucleoside-diphosphate reductase alpha chain: Spro_3271, Spro_3723; ribonucleoside-diphosphate reductase beta chain: Spro_3272, Spro_3724.
6. dCDP <=> dCTP. ATP + dCDP <=> ADP + dCTP (R02326, EC 2.7.4.6). Catalysed by nucleoside-diphosphate kinase: Spro_3613.
7. New starting compound: UDP => dUDP. Reaction R02018 (Spro_3271, Spro_3723, Spro_3272, Spro_3724), as in step 1 of reaction sequence 2.
8. dUDP <=> dUTP. Reaction R02331 (Spro_3613), as in step 2 of reaction sequence 2.

[Further reactions]
3-Ureidopropionate => beta-Alanine. 3-Ureidopropionate + H2O <=> beta-Alanine + CO2 + Ammonia (R00905, EC 3.5.1.6). Catalysed by beta-ureidopropionase / N-carbamoyl-L-amino-acid hydrolase: Spro_2555.
(R)-3-Ureidoisobutyrate => (R)-3-Amino-2-methylpropanoate. (R)-3-Ureidoisobutyrate + H2O <=> (R)-3-Amino-2-methylpropanoate + CO2 + Ammonia (R04666, EC 3.5.1.6). Catalysed by beta-ureidopropionase / N-carbamoyl-L-amino-acid hydrolase: Spro_2555.
Uracil => UMP. UMP + Diphosphate <=> Uracil + 5-Phospho-alpha-D-ribose 1-diphosphate (R00966, EC 2.4.2.9). Catalysed by uracil phosphoribosyltransferase: Spro_1695, Spro_3523.
UMP => Uridine. UMP + H2O <=> Uridine + Orthophosphate (R00963, EC 3.1.3.5). Catalysed by 5'-nucleotidase: Spro_1224; 5'/3'-nucleotidase: Spro_0829; 5'-nucleotidase / UDP-sugar diphosphatase: Spro_1147.
Uridine => UMP. ATP + Uridine <=> ADP + UMP (R00964, EC 2.7.1.48). Catalysed by uridine kinase: Spro_1576.
Uracil <=> Pseudouridine 5'-phosphate. Uracil + D-Ribose 5-phosphate <=> Pseudouridine 5'-phosphate + H2O (R01055, EC 4.2.1.70). Catalysed by pseudouridylate synthase: Spro_1699.
UMP => Uracil. UMP + H2O <=> Uracil + D-Ribose 5-phosphate (R12955, EC 3.2.2.10). Catalysed by pyrimidine/purine-5'-nucleotide nucleosidase: Spro_3801.
Uridine => UMP. UTP + Uridine <=> UDP + UMP (R00967). Catalysed by uridine kinase: Spro_1576.
Uridine => UMP. GTP + Uridine <=> GDP + UMP (R00968, EC 2.7.1.48). Catalysed by uridine kinase: Spro_1576.
Uridine => UMP. ITP + Uridine <=> IDP + UMP (R00970). Catalysed by uridine kinase: Spro_1576.
Uridine => Uracil. Uridine + H2O <=> Uracil + D-Ribose (R01080, EC 3.2.2.3). Catalysed by pyrimidine-specific ribonucleoside hydrolase: Spro_1210; inosine/uridine nucleosidase: Spro_4396.
Uridine <=> Uracil. Uridine + Orthophosphate <=> Uracil + alpha-D-Ribose 1-phosphate (R01876, EC 2.4.2.2, 2.4.2.3). Catalysed by uridine phosphorylase: Spro_0244; purine/pyrimidine-nucleoside phosphorylase: Spro_1026.
Uridine => UMP. dGTP + Uridine <=> dGDP + UMP (R01880). Catalysed by uridine kinase: Spro_1576.
Uridine => UMP. dTTP + Uridine <=> dTDP + UMP (R02097). Catalysed by uridine kinase: Spro_1576.
Uridine => UMP. dCTP + Uridine <=> dCDP + UMP (R02327). Catalysed by uridine kinase: Spro_1576.
Uridine => UMP. dUTP + Uridine <=> dUDP + UMP (R02332). Catalysed by uridine kinase: Spro_1576.
dUMP => dUDP. ATP + dUMP <=> ADP + dUDP (R02098, EC 2.7.4.9). Catalysed by dTMP kinase: Spro_1911.
dUMP => Deoxyuridine. dUMP + H2O <=> Deoxyuridine + Orthophosphate (R02102, EC 3.1.3.5, 3.1.3.89). Catalysed by 5'-nucleotidase: Spro_1224; 5'/3'-nucleotidase: Spro_0829; 5'-deoxynucleotidase: Spro_3311; 5'-nucleotidase / UDP-sugar diphosphatase: Spro_1147.
Deoxyuridine => dUMP. ATP + Deoxyuridine <=> ADP + dUMP (R02099, EC 2.7.1.21). Catalysed by thymidine kinase: Spro_2705.
Deoxyuridine <=> Uracil. Deoxyuridine + Orthophosphate <=> Uracil + 2-Deoxy-D-ribose 1-phosphate (R02484, EC 2.4.2.3, 2.4.2.4). Catalysed by uridine phosphorylase: Spro_0244; thymidine phosphorylase: Spro_0661.
dTMP => Thymidine. dTMP + H2O <=> Thymidine + Orthophosphate (R01569, EC 3.1.3.5, 3.1.3.89). Catalysed by 5'-nucleotidase: Spro_1224; 5'/3'-nucleotidase: Spro_0829; 5'-deoxynucleotidase: Spro_3311; 5'-nucleotidase / UDP-sugar diphosphatase: Spro_1147.
Thymidine => dTMP. ATP + Thymidine <=> ADP + dTMP (R01567, EC 2.7.1.21). Catalysed by thymidine kinase: Spro_2705.
dTMP => Thymine. dTMP + H2O <=> Thymine + 2-Deoxy-D-ribose 1-phosphate (R12956, EC 3.2.2.10). Catalysed by pyrimidine/purine-5'-nucleotide nucleosidase: Spro_3801.
Thymidine <=> Thymine + 2-Deoxy-D-ribose 1-phosphate. Thymidine + Orthophosphate <=> Thymine + 2-Deoxy-D-ribose 1-phosphate (R01570, EC 2.4.2.2, 2.4.2.4). Catalysed by thymidine phosphorylase: Spro_0661; purine/pyrimidine-nucleoside phosphorylase: Spro_1026.
dTTP => dTMP. dTTP + H2O <=> dTMP + Diphosphate (R11323, EC 3.6.1.9, 3.6.1.-). Catalysed by nucleoside triphosphate diphosphatase: Spro_0793; nucleoside triphosphate pyrophosphatase: Spro_4408.
Ureidoacrylate => Aminoacrylate + Carbamate. Ureidoacrylate + H2O <=> Aminoacrylate + Carbamate (R09980, EC 3.5.1.110). Catalysed by ureidoacrylate peracid hydrolase: Spro_1822.
UTP => UMP. UTP + H2O <=> UMP + Diphosphate (R00662, EC 3.6.1.9, 3.6.1.-). Catalysed by nucleoside triphosphate diphosphatase: Spro_0793; nucleoside triphosphate pyrophosphatase: Spro_4408; UTP pyrophosphatase: Spro_4315.
UTP => dUTP. UTP + Formate <=> dUTP + CO2 + H2O (R11635, EC 1.1.98.6). Catalysed by ribonucleoside-triphosphate reductase (formate): Spro_0525.
CTP => CMP. CTP + H2O <=> CMP + Diphosphate (R00515, EC 3.6.1.65, 3.6.1.9, 3.6.1.-). Catalysed by nucleoside triphosphate diphosphatase: Spro_0793; nucleoside triphosphate pyrophosphatase: Spro_4408; (d)CTP diphosphatase: Spro_2716.
CMP => Cytosine. CMP + H2O <=> Cytosine + D-Ribose 5-phosphate (R00510, EC 3.2.2.10). Catalysed by pyrimidine/purine-5'-nucleotide nucleosidase: Spro_3801.
Cytosine => Uracil. Cytosine + H2O <=> Uracil + Ammonia (R00974, EC 3.5.4.1). Catalysed by cytosine/creatinine deaminase: Spro_4594.
Cytosine <=> Cytidine. Cytidine + Orthophosphate <=> Cytosine + alpha-D-Ribose 1-phosphate (R02296, EC 2.4.2.2). Catalysed by purine/pyrimidine-nucleoside phosphorylase: Spro_1026.
Cytidine => CMP. ATP + Cytidine <=> ADP + CMP (R00513, EC 2.7.1.48). Catalysed by uridine kinase: Spro_1576.
CMP => Cytidine. CMP + H2O <=> Cytidine + Orthophosphate (R00511, EC 3.1.3.5). Catalysed by 5'-nucleotidase: Spro_1224; 5'/3'-nucleotidase: Spro_0829; 5'-nucleotidase / UDP-sugar diphosphatase: Spro_1147.
Cytidine => CMP. UTP + Cytidine <=> UDP + CMP (R00516). Catalysed by uridine kinase: Spro_1576.
CMP <=> CDP. ATP + CMP <=> ADP + CDP (R00512, EC 2.7.4.25). Catalysed by CMP/dCMP kinase: Spro_1708.
dCTP => dCMP. dCTP + H2O <=> dCMP + Diphosphate (R01668, EC 3.6.1.65). Catalysed by (d)CTP diphosphatase: Spro_2716.
dCMP => Deoxycytidine. dCMP + H2O <=> Deoxycytidine + Orthophosphate (R01664, EC 3.1.3.5, 3.1.3.89). Catalysed by 5'-nucleotidase: Spro_1224; 5'/3'-nucleotidase: Spro_0829; 5'-deoxynucleotidase: Spro_3311; 5'-nucleotidase / UDP-sugar diphosphatase: Spro_1147.
dCMP <=> dCDP. ATP + dCMP <=> ADP + dCDP (R01665, EC 2.7.4.25). Catalysed by CMP/dCMP kinase: Spro_1708.
2'-Deoxy-5-hydroxymethylcytidine-5'-diphosphate => 2'-Deoxy-5-hydroxymethylcytidine-5'-triphosphate. 2'-Deoxy-5-hydroxymethylcytidine-5'-diphosphate + ATP <=> 2'-Deoxy-5-hydroxymethylcytidine-5'-triphosphate + ADP (R00139, EC 2.7.4.6). Catalysed by nucleoside-diphosphate kinase: Spro_3613.
Deoxycytidine => Deoxyuridine. Deoxycytidine + H2O <=> Deoxyuridine + Ammonia (R02485, EC 3.5.4.5). Catalysed by cytidine deaminase: Spro_1568, Spro_3635.
dCTP => dUTP. dCTP + H2O <=> dUTP + Ammonia (R02325, EC 3.5.4.13). Catalysed by dCTP deaminase: Spro_1577.
Cytidine => CMP. GTP + Cytidine <=> GDP + CMP (R00517, EC 2.7.1.48). Catalysed by uridine kinase: Spro_1576.
Cytidine => CMP. dATP + Cytidine <=> dADP + CMP (R01548). Catalysed by uridine kinase: Spro_1576.
Cytidine => Uridine. Cytidine + H2O <=> Uridine + Ammonia (R01878, EC 3.5.4.5). Catalysed by cytidine deaminase: Spro_1568, Spro_3635.
Cytidine => CMP. dGTP + Cytidine <=> dGDP + CMP (R02091). Catalysed by uridine kinase: Spro_1576.
Cytidine => Cytosine. Cytidine + H2O <=> Cytosine + D-Ribose (R02137, EC 3.2.2.8). Catalysed by pyrimidine-specific ribonucleoside hydrolase: Spro_1210.
Cytidine => CMP. dCTP + Cytidine <=> dCDP + CMP (R02371). Catalysed by uridine kinase: Spro_1576.
Cytidine => CMP. dUTP + Cytidine <=> dUDP + CMP (R02372). Catalysed by uridine kinase: Spro_1576.
CTP => dCTP. CTP + Formate <=> dCTP + CO2 + H2O (R11636, EC 1.1.98.6). Catalysed by ribonucleoside-triphosphate reductase (formate): Spro_0525.
5-Methylcytosine => Thymine. 5-Methylcytosine + H2O <=> Thymine + Ammonia (R01411, EC 3.5.4.1). Catalysed by cytosine/creatinine deaminase: Spro_4594.
2',3'-Cyclic UMP => 3'-UMP. 2',3'-Cyclic UMP + H2O <=> 3'-UMP (R03538, EC 3.1.4.16). Catalysed by 2',3'-cyclic-nucleotide 2'-phosphodiesterase / 3'-nucleotidase: Spro_0453, Spro_4699.
3'-UMP => Uridine. 3'-UMP + H2O <=> Uridine + Orthophosphate (R01877, EC 3.1.3.6). Catalysed by 2',3'-cyclic-nucleotide 2'-phosphodiesterase / 3'-nucleotidase: Spro_0453, Spro_4699; 5'/3'-nucleotidase: Spro_0829.
2',3'-Cyclic CMP => 3'-CMP. 2',3'-Cyclic CMP + H2O <=> 3'-CMP (R03929, EC 3.1.4.16). Catalysed by 2',3'-cyclic-nucleotide 2'-phosphodiesterase / 3'-nucleotidase: Spro_0453, Spro_4699.
3'-CMP => Cytidine. 3'-CMP + H2O <=> Cytidine + Orthophosphate (R02370, EC 3.1.3.6). Catalysed by 2',3'-cyclic-nucleotide 2'-phosphodiesterase / 3'-nucleotidase: Spro_0453, Spro_4699; 5'/3'-nucleotidase: Spro_0829.

[Compounds on the reference map, across all species]
UDP; DNA; RNA; CMP; CTP; L-Glutamine; UTP; Urea; beta-Alanine; UMP; Uracil; CDP; 5-Phospho-alpha-D-ribose 1-diphosphate; Carbamoyl phosphate; Thymine; Thymidine; 3-Oxopropanoate; dCMP; Orotate; Uridine; (S)-Dihydroorotate; dTDP; dTMP; dUMP; Cytosine; Malonate; 5,6-Dihydrouracil; N-Carbamoyl-L-aspartate; dCTP; dTTP; dUTP; Cytidine; Deoxyuridine; 2-Deoxy-D-ribose 1-phosphate; dCDP; Barbiturate; Deoxycytidine; 3',5'-Cyclic CMP; 3-Hydroxypropanoate; Orotidine 5'-phosphate; Pseudouridine 5'-phosphate; (R)-3-Amino-2-methylpropanoate; dUDP; 3'-UMP; Carbamate; Pseudouridine; Methylmalonate; 2',3'-Cyclic CMP; 2',3'-Cyclic UMP; 5-Methylcytosine; 3-Ureidopropionate; 5-Hydroxymethyldeoxycytidylate; 5-Methylbarbiturate; 3'-CMP; P1,P4-Bis(5'-uridyl) tetraphosphate; 2'-Deoxy-5-hydroxymethylcytidine-5'-diphosphate; 2'-Deoxy-5-hydroxymethylcytidine-5'-triphosphate; 3-Oxo-3-ureidopropanoate; (Z)-3-Ureidoacrylate peracid; (Z)-3-Peroxyaminoacrylate; Aminoacrylate; Ureidoacrylate; 3-Oxo-3-ureidoisobutyrate; (R)-5,6-Dihydrothymine; (R)-3-Ureidoisobutyrate; 3',5'-Cyclic UMP

The pathway described above: Pyrimidine metabolism - Serratia proteamaculans
KEGG pathway spe00240
Class: Metabolism > Nucleotide metabolism

[Modules complete in this genome]
De novo pyrimidine biosynthesis, glutamine (+ PRPP) => UMP (M00051)
Pyrimidine ribonucleotide biosynthesis, UMP => UDP/UTP,CDP/CTP (M00052)
Deoxyribonucleotide biosynthesis, ADP/GDP/CDP/UDP => dATP/dGTP/dCTP/dUTP (M00053)
Pyrimidine deoxyribonucleotide biosynthesis, UDP => dTTP (M00938)
Pyrimidine degradation, uracil => 3-hydroxypropanoate (M00939)

[Related pathways]
Pentose phosphate pathway; Arginine biosynthesis; Alanine, aspartate and glutamate metabolism; Valine, leucine and isoleucine degradation; beta-Alanine metabolism
